A pathway in Gallus gallus.

Interactions (the order is not curated; it follows the arrows of the diagram):
1. Heparan sulfate biosynthesis -> Heparan sulfate (dashed line)
2. Heparan sulfate => (GlcA)2 (GlcN)1 (GlcNAc)1 (LIdoA)1 (S)4 (catalysed by (HPSE, HPSE2))
3. (GlcA)2 (GlcN)1 (GlcNAc)1 (LIdoA)1 (S)4 => (GlcA)2 (GlcN)1 (GlcNAc)1 (LIdoA)1 (S)3 (catalysed by IDS)
4. (GlcA)2 (GlcN)1 (GlcNAc)1 (LIdoA)1 (S)3 => (GlcA)2 (GlcN)1 (GlcNAc)1 (S)3 (catalysed by IDUA)
5. (GlcA)2 (GlcN)1 (GlcNAc)1 (S)3 => (GlcA)2 (GlcN)1 (GlcNAc)1 (S)2 (catalysed by SGSH)
6. (GlcA)2 (GlcN)1 (GlcNAc)1 (S)2 => (GlcA)2 (GlcNAc)2 (S)2 (catalysed by HGSNAT)
7. (GlcA)2 (GlcNAc)2 (S)2 => (GlcA)2 (GlcNAc)1 (S)2 (catalysed by NAGLU)
8. (GlcA)2 (GlcNAc)1 (S)2 => (GlcA)2 (GlcNAc)1 (S)1 (catalysed by GeneProduct)
9. (GlcA)2 (GlcNAc)1 (S)1 => (GlcA)1 (GlcNAc)1 (S)1 (catalysed by GUSB)
10. (GlcA)1 (GlcNAc)1 (S)1 => (GlcA)1 (GlcNAc)1 (catalysed by GNS)
11. Keratan sulfate biosynthesis -> Keratan sulfate (dashed line)
12. Keratan sulfate => (Gal)2 (GlcNAc)2 (S)3 (catalysed by GeneProduct)
13. (Gal)2 (GlcNAc)2 (S)3 => (Gal)2 (GlcNAc)2 (S)2 (catalysed by GALNS)
14. (Gal)2 (GlcNAc)2 (S)2 => (Gal)1 (GlcNAc)2 (S)2 (catalysed by GLB1)
15. (Gal)1 (GlcNAc)2 (S)2 => (Gal)1 (GlcNAc)2 (S)1 (catalysed by GNS)
16. (Gal)1 (GlcNAc)2 (S)2 => (Gal)1 (GlcNAc)1 (S)1 (catalysed by (HEXA, HEXB))
17. (Gal)1 (GlcNAc)2 (S)1 => (Gal)1 (GlcNAc)1 (S)1 (catalysed by (HEXA, HEXB))
18. Chondroitin sulfate biosynthesis -> Dermatan sulfate (dashed line)
19. Chondroitin sulfate biosynthesis -> Chondroitin sulfate (dashed line)
20. Dermatan sulfate => (GalNAc)2 (GlcA)1 (LIdoA)1 (S)3
21. (GalNAc)2 (GlcA)1 (LIdoA)1 (S)3 => (GalNAc)2 (GlcA)1 (LIdoA)1 (S)2 (catalysed by IDS)
22. (GalNAc)2 (GlcA)1 (LIdoA)1 (S)2 => (GalNAc)2 (GlcA)1 (S)2 (catalysed by IDUA)
23. (GalNAc)2 (GlcA)1 (S)2 => (GalNAc)2 (GlcA)1 (S)1 (catalysed by ARSB)
24. (GalNAc)2 (GlcA)1 (S)2 => (GalNAc)1 (GlcA)1 (S)1 (catalysed by HYAL4)
25. (GalNAc)2 (GlcA)1 (S)1 => (GalNAc)1 (GlcA)1 (S)1 (catalysed by HYAL4)
26. Chondroitin sulfate => (GalNAc)2 (GlcA)1 (S)2
27. hyaluronan => (GlcA)2 (GlcNAc)2 (catalysed by (HYAL2, HYAL4, HYAL1))
28. (GlcA)2 (GlcNAc)2 => (GlcA)1 (GlcNAc)2 (catalysed by GUSB)
29. (GlcA)1 (GlcNAc)2 => (GlcA)1 (GlcNAc)1 (catalysed by GeneProduct)
30. IDS -> OMIM:309900 Mucopolysaccharidosis, Type II (dashed line)
31. GALNS -> OMIM:253000 Mucopolysaccharidosis, Type IVA (dashed line)
32. GUSB -> OMIM:253220 Mucopolysaccharidosis, Type VII (dashed line)
33. IDUA -> OMIM:607014 Hurler Syndrome (dashed line)
34. GLB1 -> OMIM:230500 Gm1-Gangliosidosis, Type I; OMIM:253010 Mucopolysaccharidosis, Type IVB (dashed line)
35. SGSH -> OMIM:252900 Mucopolysaccharidosis, Type IIIA (dashed line)
36. ARSB -> OMIM:253200 Mucopolysaccharidosis, Type VI (dashed line)
37. GNS -> OMIM:252940 Mucopolysaccharidosis, Type IIID (dashed line)
38. NAGLU -> OMIM:252920 Mucopolysaccharidosis, Type IIIB (dashed line)
39. GlcAbeta is linked to GlcNAcbeta (cleaved by GUSB)
40. GlcNAcbeta is linked to GlcAbeta (cleaved by GeneProduct)
41. GlcAbeta is linked to GlcNAc (cleaved by GUSB)
42. OMIM:253220 Mucopolysaccharidosis, Type VII -> GUSB (dashed line)
43. GlcNAcbeta is linked to S (cleaved by ARSB)
44. GlcNAcbeta is linked to GlcAbeta (cleaved by HYAL4)
45. GlcAbeta is linked to GalNAc (cleaved by GUSB)
46. GalNAc is linked to S (cleaved by GALNS)
47. S is linked to Galbeta (inhibited by GALNS)
48. Galbeta is linked to GalbetaGlcNAcbeta (inhibited by GLB1)
49. GalbetaGlcNAcbeta is linked to S (inhibited by GNS)
50. GalbetaGlcNAcbeta is linked to Galbeta (inhibited by (HEXA, HEXB))
51. Galbeta is linked to GlcNAcalpha (inhibited by GLB1)
52. GlcNAcalpha is linked to S (inhibited by GNS)
53. S is linked to IdoAbeta (inhibited by IDS)
54. IdoAbeta is linked to GlcNalpha (cleaved by IDUA)
55. GlcNalpha is linked to GlcAbeta (cleaved by NAGLU)
56. GlcAbeta is linked to GlcNAcalpha (cleaved by GUSB)
57. GlcNAcalpha is linked to GlcAalpha (cleaved by NAGLU)
58. S is linked to GlcNalpha (cleaved by SGSH)
59. S is linked to GlcAbeta
60. S is linked to GlcNAcalpha (cleaved by GNS)
61. IdoAbeta is linked to S (cleaved by IDS)
62. IdoAbeta is linked to GalNAcbeta (cleaved by IDUA)
63. GalNAcbeta is linked to S (cleaved by ARSB)
64. GalNAcbeta is linked to GlcAbeta (cleaved by HYAL4)

Genes and proteins (17): GNS, HPSE, GUSB, ARSB, IDUA, HEXA, HYAL2, SGSH, IDS, GALNS, HPSE2, HYAL4, GLB1, HYAL1, HGSNAT, NAGLU, HEXB

Metabolites: Dermatan sulfate, Keratan sulfate, hyaluronan, (GalNAc)1 (GlcA)1 (S)1, (GlcA)1 (GlcNAc)2, (GlcA)2 (GlcNAc)2, Heparan sulfate, (GalNAc)2 (GlcA)1 (LIdoA)1 (S)3, (GlcA)1 (GlcNAc)1, (GlcA)2 (GlcN)1 (GlcNAc)1 (LIdoA)1 (S)4, (GlcA)1 (GlcNAc)1 (S)1, (GalNAc)2 (GlcA)1 (S)2, (GalNAc)2 (GlcA)1 (LIdoA)1 (S)2, (GlcA)2 (GlcN)1 (GlcNAc)1 (LIdoA)1 (S)3, (GalNAc)2 (GlcA)1 (S)1, (GlcA)2 (GlcNAc)1 (S)1, Chondroitin sulfate, (GlcA)2 (GlcN)1 (GlcNAc)1 (S)3, (GlcA)2 (GlcN)1 (GlcNAc)1 (S)2, (GlcA)2 (GlcNAc)2 (S)2, (GlcA)2 (GlcNAc)1 (S)2, (Gal)2 (GlcNAc)2 (S)3, (Gal)2 (GlcNAc)2 (S)2, (Gal)1 (GlcNAc)2 (S)2, (Gal)1 (GlcNAc)2 (S)1, (Gal)1 (GlcNAc)1 (S)1

This is the pathway: Glycosaminoglycan degradation
Organism: Gallus gallus. WikiPathways WP4815.
This pathway was inferred from Homo sapiens pathway WP4815.gpml (WP4815_r141835) with a 84.0% conversion rate.
Classified as: mucopolysaccharidosis type IIIB; mucopolysaccharidosis VI; mucopolysaccharidosis Ih; mucopolysaccharidosis II; mucopolysaccharidosis III; mucopolysaccharidosis IV; mucopolysaccharidosis I; classic metabolic pathway; mucopolysaccharidosis; glycosaminoglycan degradation pathway

Taken from KEGG: Glycosaminoglycan degradation - Homo sapiens (human).

Some genes such as NAGZ could not be found, these have been left on the diagram as unannotated GeneProducts.

Linked with a dotted arrow to the GeneProduct nodes are diseases caused by mutation in the respective gene.

Diagram labels: Hyaluronan; Chondroitin sulfate; Heparan sulfate; Keratan sulfate; Dermatan sulfate
References:
- Ghiselli G et al. (2016) Drugs affecting glycosaminoglycan metabolism. Drug Discov Today. PMID 27217160
- Glycosaminoglycan degradation - Homo sapiens (human) KEGG. KEGG Pathway hsa00531